Organism: Secundilactobacillus similis DSM 23365 = JCM 2765. Proteins placed by automatic annotation (unreviewed entries).

Sub-pathway: 5-phospho-alpha-D-ribose 1-diphosphate from D-ribose 5-phosphate (route I)
Step 1 of 1: ribose-phosphate diphosphokinase (EC 2.7.6.1). Genes: prs (FD14_GL001168, A0A0R2F4R3), prs (FD14_GL002225, A0A0R2FFC7)
  D-ribose 5-phosphate + ATP = 5-phospho-alpha-D-ribose 1-diphosphate + AMP + H(+) [RHEA:15609]

Not placed at a step:
Member: phosphopentomutase (EC 5.4.2.7). Genes: deoB (FD14_GL000020, A0A0R2FIJ8)
  alpha-D-ribose 1-phosphate = D-ribose 5-phosphate [RHEA:18793]
  2-deoxy-alpha-D-ribose 1-phosphate = 2-deoxy-D-ribose 5-phosphate [RHEA:27658]

Pathway: 5-phospho-alpha-D-ribose 1-diphosphate biosynthesis (metabolic intermediate biosynthesis) in Secundilactobacillus similis DSM 23365 = JCM 2765.
